One subsystem of Gut microbiome atlas model msp_0995, a genome-scale metabolic model of unclassified Oribacterium (metagenomic species pangenome msp_0995): 14 reactions.
The model file names no subsystems; reactions are grouped by the subsystem or pathway that their identifiers have in BiGG, VMH, KEGG or MetaCyc, so a group may be only a fragment of its pathway.

- UDP-glucose <=> UDP-galactose in the cytosol. UDPglucose 4-epimerase (EC 5.1.3.2), no gene assigned.
- UDP-galactose <=> UDP-D-galacto-1,4-furanose in the cytosol. UDP-D-galactopyranose furanomutase (EC 5.4.99.9), no gene assigned.
- UDP-glucose + D-Galactose 1-phosphate <=> UDP-galactose + Glucose-1-phosphate in the cytosol. UDPglucose:alpha-D-galactose-1-phosphate uridylyltransferase (EC 2.7.7.12), no gene assigned.
- H2O + Sucrose => D-Glucose + D-Fructose in the cytosol. alpha-D-Glucoside glucohydrolase (EC 3.2.1.20, 3.2.1.26, 3.2.1.48), no gene assigned.
- ATP + Galactose => ADP + D-Galactose 1-phosphate in the cytosol. ATP:D-galactose 1-phosphotransferase (EC 2.7.1.6), no gene assigned.
- H2O + Melitose => D-Fructose + Melibiose in the cytosol. Raffinose fructohydrolase (EC 3.2.1.26), no gene assigned.
- D-Galactonate => H2O + 2-Dehydro-3-deoxy-D-galactonate in the cytosol. D-Galactonate hydro-lyase (EC 4.2.1.6), no gene assigned.
- ATP + D-Tagatose 6-phosphate => ADP + D-Tagatose 1,6-biphosphate in the cytosol. ATP:D-tagatose-6-phosphate 1-phosphotransferase (EC 2.7.1.11, 2.7.1.144, 2.7.1.145, 2.7.1.56), no gene assigned.
- ITP + D-Tagatose 6-phosphate <=> IDP + D-Tagatose 1,6-biphosphate in the cytosol. ITP:D-Tagatose 6-phosphate 1-phosphotransferase (EC 2.7.1.11), no gene assigned.
- CTP + D-Tagatose 6-phosphate => CDP + D-Tagatose 1,6-biphosphate in the cytosol. CTP:D-Tagatose 6-phosphate 1-phosphotransferase (EC 2.7.1.11), no gene assigned.
- UTP + D-Tagatose 6-phosphate => UDP + D-Tagatose 1,6-biphosphate in the cytosol. UTP:D-Tagatose 6-phosphate 1-phosphotransferase (EC 2.7.1.11), no gene assigned.
- H2O + Stachyose => D-Fructose + Manninotriose in the cytosol. Stachyose fructohydrolase (EC 3.2.1.26), no gene assigned.
- NADH + H+ + Galactose <=> NAD + Dulcose in the cytosol. D-Galactose:NAD+ 1-oxidoreductase (EC 1.1.1.21), no gene assigned.
- NADPH + H+ + Galactose <=> NADP + Dulcose in the cytosol. D-Galactose:NADP+ 1-oxidoreductase (EC 1.1.1.21), no gene assigned.

Subsystem: Galactose metabolism